Organism: Sphingomonas lutea. Proteins placed by automatic annotation (unreviewed entries).

Sub-pathway: glutaryl-CoA from L-lysine
Step 6 of 6: dihydrolipoyllysine-residue succinyltransferase (EC 2.3.1.61). Genes: odhB (H9L13_11855, A0A7G9SHG1)
  N(6)-[(R)-dihydrolipoyl]-L-lysyl-[protein] + succinyl-CoA = N(6)-[(R)-S(8)-succinyldihydrolipoyl]-L-lysyl-[protein] + CoA [RHEA:15213]

Pathway: L-lysine degradation via saccharopine pathway (amino-acid degradation) in Sphingomonas lutea.
